Nutrient uptake > metal homeostasis > iron > regulation > bHLH-IVa-class iron homeostasis regulator
Oryza sativa ssp. indica, MapMan bin assignment (PLAZA 5.0)

Identifier: 25.4.2.1.7
Parent bin: Nutrient uptake > metal homeostasis > iron > regulation

Genes assigned to this bin (5):
OsR498G0305503000.01, OsR498G0306767000.01, OsR498G0306969900.01, OsR498G1018011100.01, OsR498G1222160500.01
